EMBL GEMs Rufibacter roseus CCM 8621, a genome-scale metabolic model of Rufibacter roseus CCM 8621: subsystems with one or two reactions
The model file names no subsystems; reactions are grouped by the subsystem or pathway that their identifiers have in BiGG, VMH, KEGG or MetaCyc, so a group may be only a fragment of its pathway.

Ubiquinone and other terpenoid-quinone biosynthesis
- 2-Oxoglutarate + H+ + Isochorismate → 2-Succinyl-6-hydroxy-2,4-cyclohexadiene-1-carboxylate + CO2 + Pyruvate in the cytosol. 2 succinyl 6 hydroxy 2 4 cyclohexadiene 1 carboxylate synthase (EC 2.2.1.9, 2.5.1.64, 4.1.1.71), encoded by WP_066616312.1.

Benzoate degradation
- CoA + 3-Oxoadipyl-CoA → Acetyl-CoA + Succinyl-CoA in the cytosol. 3-oxoadipyl-CoA thiolase (EC 2.3.1.174), no gene assigned.

Fatty Acid Degradation
- Crotonoyl-CoA + H+ + NADH → Butanoyl-CoA + NAD+ in the cytosol. Acyl-CoA dehydrogenase (butanoyl-CoA) (EC 1.3.99.2), encoded by WP_066618199.1 or WP_066619754.1 or WP_066622414.1.
- H+ + Trans-Hex-2-enoyl-CoA + NADH → Hexanoyl-CoA (n-C6:0CoA) + NAD+ in the cytosol. Acyl-CoA dehydrogenase (hexanoyl-CoA) (EC 1.3.1.44), encoded by WP_066618199.1 or WP_066622414.1.

Nucleotides
- DAMP + DATP ⇌ 2 DADP in the cytosol. Adenylate kinase (d form), encoded by WP_066617131.1.
- ATP + H+ + Sulfate → Adenosine 5'-phosphosulfate + Diphosphate in the cytosol. Sulfate adenylyltransferase (EC 2.7.7.4), encoded by WP_066615635.1 and WP_066615642.1.

IMP Biosynthesis
- 5-amino-1-(5-phospho-D-ribosyl)imidazole + CO2 ⇌ 5-amino-1-(5-phospho-D-ribosyl)imidazole-4-carboxylate + H+ in the cytosol. Phosphoribosylaminoimidazole carboxylase (EC 4.1.1.21), encoded by WP_066625746.1 or (WP_066625743.1 and WP_066625746.1).

Glycerolipid metabolism
- D-Glyceraldehyde + H+ + NADPH → Glycerol + NADP+ in the cytosol. Alcohol dehydrogenase  glycerol  NADP (EC 1.1.1.72), encoded by WP_066616041.1 or WP_066625920.1.
- D-Glyceraldehyde + H2O + NAD+ → (R)-Glycerate + 2 H+ + NADH in the cytosol. D-Glyceraldehyde dehydrogenase (EC 1.2.1.3), encoded by WP_066624126.1.

Redox Metabolism
- Formaldehyde + H2O + NAD+ → Formate + 2 H+ + NADH in the cytosol. Aldehyde dehydrogenase  formaldehyde  NAD (EC 1.2.1.46), encoded by WP_066616755.1.

Tryptophan metabolism
- H2O + NAD+ + Indole 3 acetaldehyde → 2 H+ + NADH + Indole 3 acetate in the cytosol. Aldehyde dehydrogenase (indole-3-acetaldehyde, NAD) (EC 1.2.1.3), encoded by WP_066624126.1.

Starch metabolism
- 199 H2O + Amylose (n=300 repeat units, alpha-1,4-glc) → 100 D-Glucose + 100 Maltose in the extracellular space. Amylose hydrolysis by alpha-1,4-amylase, encoded by WP_066615981.1.

Phenylalanine, tyrosine and tryptophan biosynthesis
- Chorismate + Ammonium → Anthranilate + H+ + H2O + Pyruvate in the cytosol. Anthranilate synthase 2 (EC 4.1.3.27), encoded by WP_066622028.1 and WP_066625981.1.

Sulfur metabolism
- Adenosine 5'-phosphosulfate + Reduced thioredoxin → AMP + 2 H+ + Sulfite + Oxidized thioredoxin in the cytosol. Adenosine 5'-phosphosulfate reductase; (EC 1.8.4.10), encoded by WP_066615634.1.

Urea cycle/amino group metabolism
- L-Arginine + H2O → Ornithine + Urea in the cytosol. Arginase (EC 3.5.3.1), encoded by WP_066616874.1.

Alternate Carbon and Nitrogen source, Amines and Polyamines Metabolism
- Betaine aldehyde + H2O + NADP+ → Glycine betaine + 2 H+ + NADPH in the cytosol. Betaine-aldehyde dehydrogenase (EC 1.2.1.8), encoded by WP_066622686.1.

cyanophycin metabolism
- 2 H2O + Cyanophycin (multi-Larginyl-poli [L--aspartic acid]) polimer (n+2) → L-Arginine + L-Aspartate + Cyanophycin (multi-Larginyl-poli [L--aspartic acid]) polimer (n) in the cytosol. Cyanophycinase, encoded by WP_066616120.1.
- L-Arginine + L-Aspartate + 2 ATP + Cyanophycin (multi-Larginyl-poli [L--aspartic acid]) polimer (n) → 2 ADP + 2 H+ + 2 Phosphate + Cyanophycin (multi-Larginyl-poli [L--aspartic acid]) polimer (n+2) in the cytosol. Cyanophycin sinthetase, encoded by WP_066616119.1.

Membrane bioenergetics
- 2 H+ [cytosol] + 0.5 O2 [cytosol] + Menaquinol 7 [cytosol] → H2O [cytosol] + 2 H+ [extracellular space] + Menaquinone 7 [cytosol]. Menaquinol oxidase  71 protons, no gene assigned.
- H+ + NADH + Menaquinone 7 → NAD+ + Menaquinol 7 in the cytosol. NADH dehydrogenase  Menaquinone 7  no proton, encoded by WP_066617858.1.

Purine metabolism
- ATP + Deoxyadenosine → ADP + DAMP + H+ in the cytosol. Deoxyadenosine kinase (EC 2.7.1.76), encoded by WP_066618343.1.

Folate biosynthesis
- Dihydroneopterin → Glycolaldehyde + 2 Amino 4 hydroxy 6 hydroxymethyl 7 8 dihydropteridine in the cytosol. Dihydroneopterin aldolase, encoded by WP_066619184.1.

UTP/CTP de novo Synthesis
- (S)-Dihydroorotate + Menaquinone 6 ⇌ Orotate + Menaquinol 6 in the cytosol. DHORD3 (EC 1.3.3.1), encoded by WP_066619147.1.

Phenylacetyl-CoA pathway
- CoA + 2 H2O + 1,2-Dihydroxy-1,2-dihydrophenylacetyl-CoA → (3S)-3-Hydroxyadipyl-CoA + Acetyl-CoA + H+ + H2 in the cytosol. 1,2-Dihydroxy-1,2-dihydrophenylacetyl-CoA Hydratase/Isomerase/Ketothiolase complex, no gene assigned.

Fatty acid activation
- ATP + CoA + Hexadecanoate (n-C16:0) → AMP + Palmitoyl-CoA (n-C16:0CoA) + Diphosphate in the cytosol. Fatty acid  CoA ligase  hexadecanoate (EC 6.2.1.3), encoded by WP_066619772.1.

Glycolysis
- FAD [cytosol] + D-Gluconate [periplasm] ⇌ FADH2 [cytosol] + 2-Dehydro-D-gluconate [periplasm]. GADktpp (EC 1.1.99.3), encoded by WP_066615319.1 and WP_066623160.1.

One carbon pool by folate
- 5,6,7,8-Tetrahydrofolate + S Aminomethyldihydrolipoylprotein → 5,10-Methylenetetrahydrofolate + Ammonium + Dihydrolipolprotein in the cytosol. Glycine cleavage complex (EC 2.1.2.10), encoded by WP_066619530.1 or (WP_066619530.1 and WP_066624738.1).

Glucan Metabolism
- 3 H2O + Beta-1,3/1,4-glucan (Barley, n=4, Glc beta1->3,4 Glc) → 4 D-Glucose in the cytosol. Glucan hydrolysis by beta-1,4- and beta-1,3 glucosidase, encoded by WP_066616655.1 or WP_066619379.1.
- 5 H2O + Beta-1,3/1,4-glucan (Barley, n=6, Glc beta1->3,4 Glc) → 6 D-Glucose in the cytosol. Glucan hydrolysis by beta-1,4- and beta-1,3 glucosidase, encoded by WP_066616655.1 or WP_066619379.1.

Glycogen Metabolism
- 1124 H2O + Glycogen (n=1500 repeat units) (glc alpha 1,4/6 glc) → 750 D-Glucose + 375 Maltose in the extracellular space. Glycogen hydrolysis by samylases, encoded by WP_066615981.1.

Glyoxylate and dicarboxylate metabolism
- Glycine + H2O + O2 → Glyoxylate + Hydrogen peroxide + Ammonium in the cytosol. Glycine oxidase (EC 1.4.3.19, 1.4.3.3), encoded by WP_066624717.1.

Glutathione metabolism
- 2 Reduced glutathione + Hydrogen peroxide → Oxidized glutathione + 2 H2O in the cytosol. Glutathione peridoxase (EC 1.11.1.9), encoded by WP_074988312.1.
- ATP + 2 H2O + 5-Oxoproline → ADP + L-Glutamate + H+ + Phosphate in the cytosol. 5-Oxoproline amidohydrolase (ATP-hydrolysing) (ir) (EC 3.5.2.9), no gene assigned.

Putative Transporters
- 3-hydroxycinnamic acid [extracellular space] + H+ [extracellular space] ⇌ 3-hydroxycinnamic acid [cytosol] + H+ [cytosol]. 3-hydroxycinnamic acid transport via proton symport, reversible, encoded by WP_066616058.1.
- 3-(3-hydroxy-phenyl)propionate [extracellular space] + H+ [extracellular space] ⇌ 3-(3-hydroxy-phenyl)propionate [cytosol] + H+ [cytosol]. 3-(3-hydroxyphenyl)propionate transport via proton symport, reversible, encoded by WP_066616058.1.

Citrate cycle (TCA cycle)
- Isocitrate + NAD+ ⇌ 2-Oxoglutarate + CO2 + NADH in the cytosol. Isocitrate dehydrogenase (NAD) (EC 1.1.1.41), encoded by WP_066622302.1.

Fatty acid elongation
- Acetyl-CoA + 20 H+ + 7 Malonyl-CoA + 14 NADPH → 7 CO2 + 8 CoA + 6 H2O + Hexadecanoate (n-C16:0) + 14 NADP+ in the cytosol. B-ketoacyl synthetase (palmitate, n-C16:0) (EC 2.3.1.85), encoded by WP_066616383.1 and WP_066617286.1.

Channel-type facilitator
- Potassium [cytosol] + H+ [extracellular space] → H+ [cytosol] + Potassium [extracellular space]. Potassium transport out via proton antiport, encoded by WP_066620818.1 or WP_066620821.1 or WP_066620823.1 or WP_066620826.1 or WP_066620829.1 or WP_066620832.1.

Carbohydrates and related molecules
- 3 H2O + Alpha L Arabinan → 3 L-Arabinose in the extracellular space. Alpha N arabinofuranosidase, encoded by WP_066615395.1 or WP_066617711.1.
- Beta D glucose 6 phosphate ⇌ Beta D Glucose 1 phosphate in the cytosol. B phosphoglucomutase (EC 5.4.2.6), encoded by WP_066615976.1.

Respiratory chain
- D-Lactate + Menaquinone 6 → Pyruvate + Menaquinol 6 in the cytosol. LDH D1, encoded by WP_066620525.1.

Laminarine Metabolism
- H2O + Laminaribiose → 2 D-Glucose in the cytosol. Laminaribiase, encoded by WP_066616655.1.
- 14 H2O + Laminarin (n=30 repeat units, beta -1,3 glc) → 15 Laminaribiose in the extracellular space. Laminarinase (extracellular), encoded by WP_066619379.1.

Terpenoid backbone biosynthesis
- 2-C-methyl-D-erythritol 2,4-cyclodiphosphate + NADPH → 1-hydroxy-2-methyl-2-(E)-butenyl 4-diphosphate + H2O + NADP+ in the cytosol. 2C-methyl-D-erythritol 2,4 cyclodiphosphate dehydratase, encoded by WP_066621382.1.

Inositol phosphate metabolism
- D-Glucose 6-phosphate → 1D-myo-Inositol 1-phosphate in the cytosol. Myo Inositol 1 phosphate synthase (EC 5.5.1.4), encoded by WP_066617066.1.

Nicotinate and nicotinamide metabolism
- H+ + Nicotinate + 5-Phospho-alpha-D-ribose 1-diphosphate → Nicotinate D-ribonucleotide + Diphosphate in the cytosol. NAPRTase (EC 2.4.2.11), encoded by WP_066620771.1.

Other
- H+ + Ammonia ⇌ Ammonium in the cytosol. Ammomnium proton dissociation, spontaneous (no gene).

Biomass and maintenance functions
- ATP + H2O → ADP + H+ + Phosphate in the cytosol. Nucleoside-triphosphatase (ATP) (EC 3.6.4.9), encoded by WP_066618889.1 or WP_066625785.1.
- ATP + H2O → ADP + H+ + Phosphate in the cytosol. ATP maintenance requirement (EC 3.6.1.15, 3.6.1.3, 3.6.1.5), spontaneous (no gene).

Nitrite metabolism
- Nitrate + Reduced thioredoxin → H2O + Nitrite + Oxidized thioredoxin in the cytosol. NTRARz, encoded by WP_066618884.1.

Gluconeogenesis
- H+ + Pyruvate + Lipoamide → CO2 + S-Acetyldihydrolipoamide in the cytosol. Pyruvate dehydrogenase (lipoamide) (EC 1.2.4.1), encoded by WP_066625813.1.
- CoA + S-Acetyldihydrolipoamide ⇌ Acetyl-CoA + Dihydrolipoamide in the cytosol. Pyruvate dehydrogenase (dihydrolipoamide) reversible (EC 2.3.1.12), no gene assigned.

Phenylalanine metabolism
- H2 + O2 + Phenylacetyl-CoA → 1,2-Dihydroxy-1,2-dihydrophenylacetyl-CoA in the cytosol. Phenylacetyl-CoA oxygenase/reductase, encoded by WP_066623544.1 and WP_066623547.1 and WP_066623548.1 and WP_066623549.1 and WP_066623555.1.

Propanoate metabolism
- ATP + Bicarbonate + Propanoyl-CoA → ADP + H+ + (S)-Methylmalonyl-CoA + Phosphate in the cytosol. Propionyl-CoA carboxylase (EC 6.4.1.3), encoded by WP_066618552.1.

Respiration
- ATP + Diphosphate → ADP + Inorganic triphosphate in the cytosol. Polyphosphate kinase, encoded by WP_066615972.1 or WP_074988276.1.
- ATP + Phosphate → ADP + Diphosphate in the cytosol. Polyphosphate kinase, encoded by WP_066615972.1 or WP_074988276.1.

Vitamin B6 metabolism
- O2 + Pyridoxine → Hydrogen peroxide + Pyridoxal in the cytosol. Pyridoxine oxidase (EC 1.4.3.5), encoded by WP_066620439.1 or WP_066620861.1.

Pyridoxine Metabolism
- 2 Hydrogen peroxide + Pyridoxamine → 2 H2O + Ammonium + 0.5 O2 + Pyridoxal in the cytosol. Pyridoxal oxidase (EC 1.4.3.5), encoded by WP_066620861.1.

Alternate Carbon source
- H2O + Raffinose → D-Fructose + Melibiose in the periplasm. Raffinose hydrolase (EC 3.2.1.26), no gene assigned.

Fructose and mannose metabolism
- NAD+ + D-Sorbitol → D-Fructose + H+ + NADH in the cytosol. D sorbitol dehydrogenase  D fructose producing (EC 1.1.1.15), encoded by WP_066619573.1.

Secondary transporters
- H+ [extracellular space] + D-Sorbitol [extracellular space] → H+ [cytosol] + D-Sorbitol [cytosol]. D sorbitol transport in via proton symport, no gene assigned.

Oxidoreduction of electron transfer metabolites
- H+ + NADPH + Succinyl-CoA ⇌ CoA + NADP+ + Succinic semialdehyde in the cytosol. Succinyl-coA reductase (NADPH) (EC 1.2.1.76), encoded by WP_066616752.1.

SUCC transport
- ATP [cytosol] + H2O [cytosol] + Succinate [extracellular space] → ADP [cytosol] + H+ [cytosol] + Phosphate [cytosol] + Succinate [cytosol]. Succinate transport via ABC system, encoded by WP_066624000.1.

Phosphate and sulfur
- 4 H+ + 3 NADPH + Sulfite → 3 H2O + Hydrogen sulfide + 3 NADP+ in the cytosol. Sulfite reductase  NADPH2 (EC 1.8.1.2), encoded by WP_066615646.1 or WP_066615648.1.

Lipopolysaccharide biosynthesis
- DTDP-L-rhamnose + NADP+ ⇌ DTDP-4-dehydro-6-deoxy-L-mannose + H+ + NADPH in the cytosol. DTDP-4-dehydrorhamnose reductase (EC 1.1.1.133), encoded by WP_066617883.1.

Cofactor and Prosthetic Group Metabolism
- Hydrogen peroxide + Reduced thioredoxin → 2 H2O + Oxidized thioredoxin in the cytosol. Hydrogen peroxide reductase (thioredoxin) (EC 1.11.1.16), encoded by (WP_062542637.1 and WP_066621510.1) or (WP_066615507.1 and WP_066619848.1) or (WP_066621510.1 and WP_066622579.1).

Thiamine metabolism
- H2O + Thiamin → 4-Amino-5-hydroxymethyl-2-methylpyrimidine + 4-Methyl-5-(2-hydroxyethyl)-thiazole + H+ in the cytosol. Thiaminase (EC 3.5.99.2), encoded by WP_066620867.1.

UREA CYCLE
- 2 H+ + H2O + Urea → CO2 + 2 Ammonium in the cytosol. Urease (EC 3.5.1.5), no gene assigned.